IMP biosynthesis via de novo pathway in Pedobacter yulinensis

Class: Purine metabolism. Proteins placed by automatic annotation (unreviewed entries).

Sub-pathway: IMP from 5-formamido-1-(5-phospho-D-ribosyl)imidazole-4-carboxamide
Step 1 of 1: IMP cyclohydrolase (EC 3.5.4.10); phosphoribosylaminoimidazolecarboxamide formyltransferase (EC 2.1.2.3). Genes: purH (C7T94_16225, A0A2T3HIQ6)
  IMP + H2O = 5-formamido-1-(5-phospho-D-ribosyl)imidazole-4-carboxamide [RHEA:18445]
  (6R)-10-formyltetrahydrofolate + 5-amino-1-(5-phospho-beta-D-ribosyl)imidazole-4-carboxamide = 5-formamido-1-(5-phospho-D-ribosyl)imidazole-4-carboxamide + (6S)-5,6,7,8-tetrahydrofolate [RHEA:22192]

Sub-pathway: N(1)-(5-phospho-D-ribosyl)glycinamide from 5-phospho-alpha-D-ribose 1-diphosphate
Step 2 of 2: phosphoribosylamine--glycine ligase (EC 6.3.4.13). Genes: purD (C7T94_01240, A0A2T3HQS0)
  5-phospho-beta-D-ribosylamine + glycine + ATP = N(1)-(5-phospho-beta-D-ribosyl)glycinamide + ADP + phosphate + H(+) [RHEA:17453]

Sub-pathway: N(2)-formyl-N(1)-(5-phospho-D-ribosyl)glycinamide from N(1)-(5-phospho-D-ribosyl)glycinamide (10-formyl THF route)
Step 1 of 1: phosphoribosylglycinamide formyltransferase 1 (EC 2.1.2.2). Genes: purN (C7T94_16220, A0A2T3HIQ3)
  N(1)-(5-phospho-beta-D-ribosyl)glycinamide + (6R)-10-formyltetrahydrofolate = N(2)-formyl-N(1)-(5-phospho-beta-D-ribosyl)glycinamide + (6S)-5,6,7,8-tetrahydrofolate + H(+) [RHEA:15053]

Sub-pathway: 5-amino-1-(5-phospho-D-ribosyl)imidazole from N(2)-formyl-N(1)-(5-phospho-D-ribosyl)glycinamide
Step 1 of 2: phosphoribosylformylglycinamidine synthase (EC 6.3.5.3). Genes: purL (C7T94_12715, A0A2T3HLU8)
  N(2)-formyl-N(1)-(5-phospho-beta-D-ribosyl)glycinamide + L-glutamine + ATP + H2O = 2-formamido-N(1)-(5-O-phospho-beta-D-ribosyl)acetamidine + L-glutamate + ADP + phosphate + H(+) [RHEA:17129]
Step 2 of 2: phosphoribosylformylglycinamidine cyclo-ligase (EC 6.3.3.1). Genes: C7T94_12730 (A0A2T3HLV9)
  2-formamido-N(1)-(5-O-phospho-beta-D-ribosyl)acetamidine + ATP = 5-amino-1-(5-phospho-beta-D-ribosyl)imidazole + ADP + phosphate + H(+) [RHEA:23032]

Sub-pathway: 5-amino-1-(5-phospho-D-ribosyl)imidazole-4-carboxylate from 5-amino-1-(5-phospho-D-ribosyl)imidazole (N5-CAIR route)
Step 1 of 2: 5-(carboxyamino)imidazole ribonucleotide synthase (EC 6.3.4.18). Genes: purK (C7T94_10085, A0A2T3HKI1)
  5-amino-1-(5-phospho-beta-D-ribosyl)imidazole + hydrogencarbonate + ATP = 5-carboxyamino-1-(5-phospho-D-ribosyl)imidazole + ADP + phosphate + 2 H(+) [RHEA:19317]
Step 2 of 2: 5-(carboxyamino)imidazole ribonucleotide mutase (EC 5.4.99.18). Genes: purE (C7T94_10080, A0A2T3HKJ8)
  5-carboxyamino-1-(5-phospho-D-ribosyl)imidazole + H(+) = 5-amino-1-(5-phospho-D-ribosyl)imidazole-4-carboxylate [RHEA:13193]

Sub-pathway: 5-amino-1-(5-phospho-D-ribosyl)imidazole-4-carboxamide from 5-amino-1-(5-phospho-D-ribosyl)imidazole-4-carboxylate
Step 1 of 2: phosphoribosylaminoimidazolesuccinocarboxamide synthase (EC 6.3.2.6). Genes: purC (C7T94_08235, A0A2T3HJS9)
  5-amino-1-(5-phospho-D-ribosyl)imidazole-4-carboxylate + L-aspartate + ATP = (2S)-2-[5-amino-1-(5-phospho-beta-D-ribosyl)imidazole-4-carboxamido]succinate + ADP + phosphate + 2 H(+) [RHEA:22628]
Step 2 of 2: adenylosuccinate lyase (EC 4.3.2.2). Genes: C7T94_09695 (A0A2T3HKA6)
  (2S)-2-[5-amino-1-(5-phospho-beta-D-ribosyl)imidazole-4-carboxamido]succinate = 5-amino-1-(5-phospho-beta-D-ribosyl)imidazole-4-carboxamide + fumarate [RHEA:23920]
  N(6)-(1,2-dicarboxyethyl)-AMP = fumarate + AMP [RHEA:16853]
